Organism: Peptidiphaga gingivicola. Proteins placed by automatic annotation (unreviewed entries).

Sub-pathway: D-glyceraldehyde 3-phosphate and acetaldehyde from 2-deoxy-alpha-D-ribose 1-phosphate
Step 2 of 2: deoxyribose-phosphate aldolase (EC 4.1.2.4). Genes: deoC (A4H34_06105, A0A179B5H8)
  2-deoxy-D-ribose 5-phosphate = D-glyceraldehyde 3-phosphate + acetaldehyde [RHEA:12821]

Pathway: 2-deoxy-D-ribose 1-phosphate degradation (carbohydrate degradation) in Peptidiphaga gingivicola.
